One subsystem of EMBL GEMs Pseudoalteromonas spongiae UST010723 006, a genome-scale metabolic model of Pseudoalteromonas spongiae UST010723 006: 4 reactions and 7 genes.
The model file names no subsystems; reactions are grouped by the subsystem or pathway that their identifiers have in BiGG, VMH, KEGG or MetaCyc, so a group may be only a fragment of its pathway.

1. Methylglyoxal synthase, EC 4.2.3.3
   Dihydroxyacetone phosphate → Methylglyoxal + Phosphate  (cytosol)
   Genes: WP_010558587.1 or WP_010560538.1 (can also be spontaneous)

2. Aldose reductase (methylglyoxal), EC 1.1.1.-
   H+ + Methylglyoxal + NADPH → Acetol + NADP+  (cytosol)
   Genes: WP_010561805.1 or WP_010562260.1

3. Lactoylglutathione lyase, EC 4.4.1.5
   Reduced glutathione + Methylglyoxal → (R)-S-Lactoylglutathione  (cytosol)
   Genes: WP_010559821.1

4. Hydroxyacylglutathione hydrolase, EC 3.1.2.6
   H2O + (R)-S-Lactoylglutathione → Reduced glutathione + H+ + D-Lactate  (cytosol)
   Genes: WP_010560231.1 or WP_010560471.1

Genes: WP_010561805.1, WP_010562260.1, WP_010560231.1, WP_010560471.1, WP_010559821.1, WP_010558587.1, WP_010560538.1

Subsystem: Methylglyoxal Metabolism